Organism: Corallococcus terminator. Proteins placed by automatic annotation (unreviewed entries).

Sub-pathway: (S)-tetrahydrodipicolinate from L-aspartate
Step 1 of 4: aspartate kinase (EC 2.7.2.4). Genes: D7V88_34525 (A0A3A8I8R7), D7V88_12340 (A0A3A8J2K4)
  L-aspartate + ATP = 4-phospho-L-aspartate + ADP [RHEA:23776]
Step 1 of 4: aspartate kinase (EC 2.7.2.4); homoserine dehydrogenase (EC 1.1.1.3). Genes: D7V88_20040 (A0A3A8IZM2)
  L-aspartate + ATP = 4-phospho-L-aspartate + ADP [RHEA:23776]
  L-homoserine + NAD(+) = L-aspartate 4-semialdehyde + NADH + H(+) [RHEA:15757]
  L-homoserine + NADP(+) = L-aspartate 4-semialdehyde + NADPH + H(+) [RHEA:15761]
Step 3 of 4: 4-hydroxy-tetrahydrodipicolinate synthase (EC 4.3.3.7). Genes: dapA (D7V88_39255, A0A3A8HK04)
  L-aspartate 4-semialdehyde + pyruvate = (2S,4S)-4-hydroxy-2,3,4,5-tetrahydrodipicolinate + H2O + H(+) [RHEA:34171]
Step 4 of 4: 4-hydroxy-tetrahydrodipicolinate reductase (EC 1.17.1.8). Genes: dapB (D7V88_39260, A0A3A8HLZ8)
  (S)-2,3,4,5-tetrahydrodipicolinate + NAD(+) + H2O = (2S,4S)-4-hydroxy-2,3,4,5-tetrahydrodipicolinate + NADH + H(+) [RHEA:35323]
  (S)-2,3,4,5-tetrahydrodipicolinate + NADP(+) + H2O = (2S,4S)-4-hydroxy-2,3,4,5-tetrahydrodipicolinate + NADPH + H(+) [RHEA:35331]

Sub-pathway: DL-2,6-diaminopimelate from LL-2,6-diaminopimelate
Step 1 of 1: diaminopimelate epimerase (EC 5.1.1.7). Genes: dapF (D7V88_02075, A0A3A8JMS1)
  (2S,6S)-2,6-diaminopimelate = meso-2,6-diaminopimelate [RHEA:15393]

Sub-pathway: L-lysine from DL-2,6-diaminopimelate
Step 1 of 1: diaminopimelate decarboxylase (EC 4.1.1.20). Genes: lysA (D7V88_39250, A0A3A8HM04)
  meso-2,6-diaminopimelate + H(+) = L-lysine + CO2 [RHEA:15101]

Not placed at a step:
Other members. Genes: asd (D7V88_32090, A0A3A8I9V6)

Pathway: L-lysine biosynthesis via DAP pathway (amino-acid biosynthesis) in Corallococcus terminator.
